Fatty acid metabolism in Asparagus officinalis

Class: Lipid metabolism. Proteins placed by automatic annotation (unreviewed entries).

Member: acyl-[acyl-carrier-protein] 4-desaturase (EC 1.14.19.11). Genes: A4U43_C10F4990 (A0A5P1E2J0), A4U43_C09F10560 (A0A5P1E6L6), A4U43_C04F13480 (A0A5P1F0L4), A4U43_C04F34900 (A0A5P1F7N4)
  hexadecanoyl-[ACP] + 2 reduced [2Fe-2S]-[ferredoxin] + O2 + 2 H(+) = (4Z)-hexadecenoyl-[ACP] + 2 oxidized [2Fe-2S]-[ferredoxin] + 2 H2O [RHEA:38043]
